EMBL GEMs Thermoflexus hugenholtzii JAD2: Transport, Outer Membrane
Organism: Thermoflexus hugenholtzii JAD2
11 reactions.
The model file names no subsystems; reactions are grouped by the subsystem or pathway that their identifiers have in BiGG, VMH, KEGG or MetaCyc, so a group may be only a fragment of its pathway.

reaction | equation | compartment | EC | gene rule | PMID
Ketogluconate transport via diffusion  extracellular to periplasm | 2-Dehydro-D-gluconate [extracellular space] ⇌ 2-Dehydro-D-gluconate [periplasm] | several | - | - | -
3OXOADPt LPAREN ex RPAREN | 3-Oxoadipate [extracellular space] ⇌ 3-Oxoadipate [periplasm] | several | - | - | -
Benzaldehyde transport via diffusion (Extra-organism to periplasm) | Benzaldehyde [periplasm] ⇌ Benzaldehyde [extracellular space] | several | - | - | -
Fatty acid (dodecanoate) transport via facilitated irreversible diffusion (extracellular to periplasm) | Dodecanoate (n-C12:0) [extracellular space] → Dodecanoate (n-C12:0) [periplasm] | several | - | - | -
Hexadecanoate transport via facilitated irreversible diffusion (extracellular to periplasm) | Hexadecanoate (n-C16:0) [extracellular space] → Hexadecanoate (n-C16:0) [periplasm] | several | - | - | -
Hexadecenoate transport via facilitated irreversible diffusion (extracellular to periplasm) | Hexadecenoate (n-C16:1) [extracellular space] → Hexadecenoate (n-C16:1) [periplasm] | several | - | - | -
4-hydroxyphenylacetate transport via diffusion (extracellular to periplasm) | 4-Hydroxyphenylacetate [extracellular space] ⇌ 4-Hydroxyphenylacetate [periplasm] | several | - | - | -
Octadecanoate transport via facilitated irreversible diffusion (extracellular to periplasm) | Octadecanoate (n-C18:0) [extracellular space] → Octadecanoate (n-C18:0) [periplasm] | several | - | - | -
Octadecenoate (n-C18:1) transport via facilitated irreversible diffusion (extracellular to periplasm) | Octadecenoate (n-C18:1) [extracellular space] → Octadecenoate (n-C18:1) [periplasm] | several | - | - | -
Tetradecanoate transport via facilitated irreversible diffusion (extracellular to periplasm) | Tetradecanoate (n-C14:0) [extracellular space] → Tetradecanoate (n-C14:0) [periplasm] | several | - | - | -
Tetradecenoate transport via facilitated irreversible diffusion (extracellular to periplasm) | Tetradecenoate (n-C14:1) [extracellular space] → Tetradecenoate (n-C14:1) [periplasm] | several | - | - | -